DNA replication in Campylobacter estrildidarum

Class: Genetic information processing. Proteins placed by automatic annotation (unreviewed entries).

Member: ribonucleoside-diphosphate reductase (EC 1.17.4.1). Genes: CQA69_07620 (A0A4U7BDG9), CQA69_03740 (A0A4U7BKP6)
  a 2'-deoxyribonucleoside 5'-diphosphate + [thioredoxin]-disulfide + H2O = a ribonucleoside 5'-diphosphate + [thioredoxin]-dithiol [RHEA:23252]
